L-methionine biosynthesis via de novo pathway in Litorivita pollutaquae

Class: Amino-acid biosynthesis. Proteins placed by automatic annotation (unreviewed entries).

Sub-pathway: L-homoserine from L-aspartate
Step 1 of 3: aspartate kinase (EC 2.7.2.4). Genes: DI396_08435 (A0A2V4NCX2)
  L-aspartate + ATP = 4-phospho-L-aspartate + ADP [RHEA:23776]
Step 2 of 3: aspartate-semialdehyde dehydrogenase (EC 1.2.1.11). Genes: asd (DI396_12345, A0A2V4NA75)
  L-aspartate 4-semialdehyde + phosphate + NADP(+) = 4-phospho-L-aspartate + NADPH + H(+) [RHEA:24284]

Sub-pathway: O-acetyl-L-homoserine from L-homoserine
Step 1 of 1: homoserine O-acetyltransferase (EC 2.3.1.31). Genes: metAA (DI396_05055, A0A2V4MVM4)
  L-homoserine + acetyl-CoA = O-acetyl-L-homoserine + CoA [RHEA:13701]

Not placed at a step:
Other members. Genes: DI396_13905 (A0A2V4MYS6)
